Organism: Ananas comosus
Source: MapMan bin assignment (PLAZA 5.0)

Genes assigned to this bin (1):
- Aco005596

MapMan bin: Redox homeostasis > tocopherol biosynthesis > phytyl-phosphate kinase (VTE6)
Identifier: 10.6.8
Parent bin: Redox homeostasis > tocopherol biosynthesis
